Organism: Virgibacillus chiguensis. Proteins placed by automatic annotation (unreviewed entries).

Sub-pathway: S-adenosyl-L-methionine from L-methionine
Step 1 of 1: methionine adenosyltransferase (EC 2.5.1.6). Genes: metK (SAMN05421807_1309, A0A1M5XM89)
  L-methionine + ATP + H2O = S-adenosyl-L-methionine + phosphate + diphosphate [RHEA:21080]

Pathway: S-adenosyl-L-methionine biosynthesis (amino-acid biosynthesis) in Virgibacillus chiguensis.
